Ligand: LAC14
Organism: Arabidopsis thaliana
Protein name: Laccase-14

Receptors in cell-cell communication lists:
IREG1 (Solute carrier family 40 member 1): listed by PlantPhoneDB; from orthologs
IREG2 (Solute carrier family 40 member 2): listed by PlantPhoneDB; from orthologs